Transport of the SLBP independent Mature mRNA

Organism: Mus musculus
Source: Reactome R-MMU-159227

Inferred computationally, by protein orthology, from the curated human pathway; names of forms and residue numbers follow that pathway's proteins.

Parent pathway: Transport of Mature mRNAs Derived from Intronless Transcripts

Steps in order:

Reaction 1: Docking of Mature Histone mRNA complex:TAP at the NPC
Reaction: NXF1 + ALYREF + Mature intronless transcript derived Histone pre-mRNA:CBC complex => Mature Intronless Transcript Derived Histone mRNA:TAP:Aly/Ref complex + Cap Binding Complex (CBC)
Compartment: nucleoplasm
Positive regulators: Nuclear Pore Complex (NPC) [nuclear envelope]
Where:
  Mature intronless transcript derived Histone pre-mRNA:CBC complex = complex of Mature Intronless transcript derived Histone mRNA, Cap Binding Complex (CBC)
  Cap Binding Complex (CBC) = complex of NCBP1, NCBP2
  Mature Intronless Transcript Derived Histone mRNA:TAP:Aly/Ref complex = complex of Mature Intronless transcript derived Histone mRNA, NXF1, ALYREF
  Nuclear Pore Complex (NPC) = complex of 8 AAAS(1-546), 32 Nup62 Complex, 16 NUP210, 48 RAE1, 16 Nup42, 16 POM121, 8 NUP214, 32 NUP50, 32 NUP88, 16 NUP188, 32 NDC1, 8 NUP153, 8 RANBP2, 16 TPR, 8 NUP98-4, 16 SEH1L-2, 32 Nup93 complex, 32 Nup107-160 complex
  Nup62 Complex = complex of NUP62, NUP58-1, NUP54
  Nup93 complex = complex of NUP155, NUP93, NUP35, NUP205
  Nup107-160 complex = complex of NUP37, NUP43, NUP107, NUP85, NUP133, SEC13, NUP98-5, SEH1L-1, NUP160
PMID: 2017161
Follows, from another pathway: Cleavage of the 3'-end of the Histone Pre-mRNA (in SLBP independent Processing of Histone Pre-mRNAs)
Next: step 2

Reaction 2: Transport of the Mature Intronless Transcript Derived Histone mRNA:TAP:Aly/Ref Complex through the NPC
Reaction: Mature Intronless Transcript Derived Histone mRNA:TAP:Aly/Ref complex [nucleoplasm] => Mature Intronless Transcript Derived Histone mRNA:TAP:Aly/Ref Complex [cytosol]
Positive regulators: Nuclear Pore Complex (NPC) [nuclear envelope]
Where:
  Mature Intronless Transcript Derived Histone mRNA:TAP:Aly/Ref Complex = complex of NXF1, ALYREF, Mature intronless transcript derived Histone mRNA
PMID: 23804756, 2017161
Next: step 3

Reaction 3: Release of the SLBP independent Histone mRNA from the NPC
Reaction: Mature Intronless Transcript Derived Histone mRNA:TAP:Aly/Ref Complex + Eif4e => NXF1 + ALYREF + Mature SLBP independent Histone mRNA:eIF4E complex
Compartment: cytosol
Positive regulators: Nuclear Pore Complex (NPC) [nuclear envelope]
Where:
  Mature SLBP independent Histone mRNA:eIF4E complex = complex of Eif4e, Mature intronless transcript derived Histone mRNA
PMID: 22732409, 12003494, 20129943

Members (34): Aaas, Alyref, Eif4e, Ncbp1, Ncbp2, Ndc1, Nup107, Nup133, Nup153, Nup155, Nup160, Nup188, Nup205, Nup210, Nup214, Nup35, Nup37, Nup42, Nup43, Nup50, Nup54, Nup58, Nup62, Nup85, Nup88, Nup93, Nup98, Nxf1, Pom121, Rae1, Ranbp2, Sec13, Seh1l, Tpr